Pyruvate metabolism in Brachyspira hyodysenteriae ATCC 27164 B 78
Subsystem of EMBL GEMs Brachyspira hyodysenteriae ATCC 27164 B 78, a genome-scale metabolic model of Brachyspira hyodysenteriae ATCC 27164 B 78. It holds 6 reactions and 6 genes.
The model file names no subsystems; reactions are grouped by the subsystem or pathway that their identifiers have in BiGG, VMH, KEGG or MetaCyc, so a group may be only a fragment of its pathway.

1. Acetate kinase (ACKr), EC 2.7.2.15
   Acetate + ATP <=> Acetyl phosphate + ADP  (cytosol)
   Genes: BHYOB78_RS05105 [WP_012669733_1]

2. Phosphotransacetylase (PTAr), EC 2.3.1.8
   Acetyl-CoA + Phosphate <=> Acetyl phosphate + Coenzyme A  (cytosol)
   Genes: pta [WP_012669858_1]

3. Acetyl-CoA synthetase (ACS), EC 6.2.1.1
   Acetate + ATP + Coenzyme A => Acetyl-CoA + AMP + Diphosphate  (cytosol)
   Genes: BHYOB78_RS05635 [WP_012669839_1]

4. D-Lactaldehyde NAD+ oxidoreductase (glutathione-formylating) (LALDO)
   Reduced glutathione + D-Lactaldehyde + Nicotinamide adenine dinucleotide <=> H+ + (R)-S-Lactoylglutathione + Nicotinamide adenine dinucleotide - reduced  (cytosol)

5. D-lactate dehydrogenase (LDH_D), EC 1.1.1.28
   D-Lactate + Nicotinamide adenine dinucleotide <=> H+ + Nicotinamide adenine dinucleotide - reduced + Pyruvate  (cytosol)
   Genes: BHYOB78_RS07895 [WP_012670289_1]

6. Oxaloacetate decarboxylase (OAADC), EC 4.1.1.3
   H+ + Oxaloacetate => CO2 + Pyruvate  (cytosol)
   Genes: BHYOB78_RS06085 [WP_012669931_1] or (BHYOB78_RS06085 [WP_012669931_1] and BHYOB78_RS01260 [WP_020064807_1])